3',5'-cyclic AMP degradation in Pavo cristatus

Class: Purine metabolism. Proteins placed by automatic annotation (unreviewed entries).

Sub-pathway: AMP from 3',5'-cyclic AMP
Step 1 of 1: 3',5'-cyclic-AMP phosphodiesterase (EC 3.1.4.53). Genes: ENSPSTG00000003071.1 (A0A8C9ET61), ENSPSTG00000006375.1 (A0A8C9F296), ENSPSTG00000007379.1 (A0A8C9F4H7), ENSPSTG00000003074.1 (A0A8C9L614), ENSPSTG00000007389.1 (A0A8C9L9A7), ENSPSTG00000007393.1 (A0A8C9L9A9)
  3',5'-cyclic AMP + H2O = AMP + H(+) [RHEA:25277]
